DUMP biosynthesis in Pseudomonas saponiphila

Class: Pyrimidine metabolism. Proteins placed by automatic annotation (unreviewed entries).

Sub-pathway: dUMP from dCTP (dUTP route)
Step 1 of 2: dCTP deaminase (EC 3.5.4.13). Genes: dcd (SAMN05216178_6087, A0A1H4XMP3)
  dCTP + H2O + H(+) = dUTP + NH4(+) [RHEA:22680]
Step 2 of 2: dUTP diphosphatase (EC 3.6.1.23). Genes: dut (SAMN05216178_4529, A0A1H4UN20)
  dUTP + H2O = dUMP + diphosphate + H(+) [RHEA:10248]
